L-phenylalanine biosynthesis in Winogradskyella jejuensis

Class: Amino-acid biosynthesis. Proteins placed by automatic annotation (unreviewed entries).

Sub-pathway: phenylpyruvate from prephenate
Step 1 of 1: prephenate dehydratase (EC 4.2.1.51). Genes: SAMN05444148_1481 (A0A1M5PHG3)
  prephenate + H(+) = 3-phenylpyruvate + CO2 + H2O [RHEA:21648]
